# Ectopseudomonas chengduensis WD211

Carbohydrate-active enzymes of this genome, by CAZy family (locus or protein name [GenBank protein]).
Taxonomy ID: 489632
Lineage: cellular organisms; Bacteria; Pseudomonadati; Pseudomonadota; Gammaproteobacteria; Pseudomonadales; Pseudomonadaceae; Ectopseudomonas
Glycoside Hydrolases (GH) in 26 proteins; GlycosylTransferases (GT) in 31 proteins; Polysaccharide Lyases (PL) in 6 proteins; Carbohydrate Esterases (CE) in 3 proteins; Carbohydrate-Binding Modules (CBM) in 8 proteins

GH3
  QYM18_00760 (BglX) [WKC37644.1]
  QYM18_15745 (NagZ) [WKC35921.1]
GH13
  QYM18_20350 [WKC36782.1]
  QYM18_20345 (TreS) [WKC36781.1]
  QYM18_01470 (GtfA) [WKC37782.1]
  QYM18_20275 [WKC36767.1]
  QYM18_20265 (TreZ) (fragment) [WKC36765.1]
GH23
  QYM18_08690 [WKC39155.1]
  QYM18_18630 [WKC36460.1]
  QYM18_01645 (MltF) [WKC37815.1]
  QYM18_15665 [WKC35905.1]
GH23+CBM50+CBM50+CBM50
  QYM18_21045 [WKC36915.1]
GH33
  QYM18_08215 [WKC39062.1]
GH73
  QYM18_22785 (FlgJ) [WKC37242.1]
GH77
  QYM18_20270 (MalQ) [WKC36766.1]
GH103
  QYM18_03585 [WKC38178.1]
  QYM18_03615 (MltB) [WKC38184.1]
GH114
  QYM18_09125 [WKC39234.1]
GH166+CE21
  QYM18_08795 [WKC39827.1]
GH186
  QYM18_00755 [WKC39911.1]
GHnc
  QYM18_15955 (MltG) [WKC35961.1]
  QYM18_03610 [WKC38183.1]
GT2
  QYM18_10590 [WKC39519.1]
  QYM18_00750 (MdoH) [WKC37643.1]
  QYM18_23015 [WKC37281.1]
  QYM18_12800 [WKC35359.1]
GT2+GT2+GT2+GTnc
  QYM18_22720 [WKC37229.1]
GT4
  QYM18_08820 (PelF) [WKC39178.1]
  QYM18_10545 [WKC39510.1]
  QYM18_10580 [WKC39517.1]
  QYM18_17145 [WKC36182.1]
  QYM18_17385 [WKC36229.1]
  QYM18_12705 [WKC35342.1]
  QYM18_17370 [WKC36226.1]
GT5
  QYM18_20260 (GlgA) [WKC36764.1]
GT9
  QYM18_10535 (WaaF) [WKC39508.1]
  QYM18_10540 (RfaC) [WKC39509.1]
GT19
  QYM18_23810 (LpxB) [WKC37432.1]
GT20
  QYM18_00160 (GgpS) [WKC37531.1]
GT28
  QYM18_12450 (MurG) [WKC35293.1]
GT30
  QYM18_10695 (WaaA) [WKC39540.1]
GT35
  QYM18_20315 [WKC36775.1]
GT41
  QYM18_13430 [WKC35478.1]
GT51
  QYM18_05410 (MtgA) [WKC38523.1]
  QYM18_11400 (PbpC) [WKC39676.1]
  QYM18_10335 [WKC39468.1]
  QYM18_02385 (MrcB) [WKC37950.1]
GT84+GH189+GH94
  QYM18_19115 [WKC36550.1]
GT104
  QYM18_19260 (EarP) [WKC36576.1]
GT119
  QYM18_03620 (RodA) [WKC39801.1]
  QYM18_12445 (FtsW) [WKC35292.1]
GTnc
  QYM18_10585 [WKC39518.1]
PL5
  QYM18_23055 [WKC37289.1]
  QYM18_12770 [WKC35354.1]
PL7
  QYM18_09935 [WKC39389.1]
  QYM18_23065 [WKC37291.1]
  QYM18_20525 [WKC36814.1]
PLnc
  QYM18_17365 [WKC36225.1]
CE4
  QYM18_22350 (PuuE) [WKC37155.1]
CE11
  QYM18_12480 (LpxC) [WKC35298.1]
CBM48+GH13
  QYM18_20285 (GlgX) [WKC36769.1]
  QYM18_20340 (GlgB) [WKC36780.1]
CBM50
  QYM18_23715 [WKC39906.1]
  QYM18_11895 [WKC39769.1]
  QYM18_07885 [WKC38997.1]
  QYM18_10800 [WKC39561.1]
  QYM18_09705 (LysM) [WKC39345.1]